Amino acid metabolism > degradation > arginine > arginase
Marchantia polymorpha, MapMan bin assignment (PLAZA 5.0)

Identifier: 4.2.1.1
Parent bin: Amino acid metabolism > degradation > arginine

Genes assigned to this bin (1):
- Mapoly0082s0038
